A KEGG organism pathway
Organism: Nocardia huaxiensis (Prokaryotes > Bacteria > Actinomycetota > Nocardia)
The steps and any description are KEGG's general ones. This genome's genes are matched to them by orthology.

[Reactions]
* UDP-glucose <=> UDP-glucuronate. UDP-glucose + H2O + 2 NAD+ <=> UDP-glucuronate + 2 NADH + 2 H+ (R00286, EC 1.1.1.22). Catalysed by UDPglucose 6-dehydrogenase: H0264_03735.
* D-Xylulose <=> D-Xylulose 5-phosphate. ATP + D-Xylulose <=> ADP + D-Xylulose 5-phosphate (R01639, EC 2.7.1.17). Catalysed by xylulokinase: xylB (H0264_34390), H0264_34400.
* D-Glucose 1-phosphate => UDP-glucose. UTP + D-Glucose 1-phosphate <=> Diphosphate + UDP-glucose (R00289, EC 2.7.7.9). Catalysed by UTP--glucose-1-phosphate uridylyltransferase: H0264_09815, H0264_16620.
* 2-Dehydro-3-deoxy-D-xylonate <=> Pyruvate. 2-Dehydro-3-deoxy-D-xylonate <=> Pyruvate + Glycolaldehyde (R01782, EC 4.1.2.28). Catalysed by 2-dehydro-3-deoxy-D-pentonate aldolase: H0264_11500.
* D-Ribulose 5-phosphate <=> D-Xylulose 5-phosphate (R01529, EC 5.1.3.1). Catalysed by ribulose-phosphate 3-epimerase: rpe (H0264_27515).
* D-Arabinose <=> D-Ribulose (R01577, EC 5.3.1.3). Catalysed by L-fucose/D-arabinose isomerase: H0264_34405.
* D-Ribulose 1-phosphate <=> Glycerone phosphate + Glycolaldehyde (R12696, EC 4.1.2.17). Catalysed by L-fuculose-phosphate aldolase: H0264_33150.

The pathway described above: Pentose and glucuronate interconversions - Nocardia huaxiensis
KEGG pathway nhu00040
Class: Metabolism > Carbohydrate metabolism
